Organism: Tetrabaena socialis. Proteins placed by automatic annotation (unreviewed entries).

Member: molybdopterin molybdotransferase (EC 2.10.1.1); molybdopterin adenylyltransferase (EC 2.7.7.75). Genes: TSOC_014721 (A0A2J7ZGZ7), TSOC_002692 (A0A2J8ADH0)
  adenylyl-molybdopterin + molybdate = Mo-molybdopterin + AMP + H(+) [RHEA:35047]
  molybdopterin + ATP + H(+) = adenylyl-molybdopterin + diphosphate [RHEA:31331]
Other members. Genes: TSOC_015404 (A0A2J7X4Y4), TSOC_000184 (A0A2J8AJZ0)

Pathway: molybdopterin biosynthesis (cofactor biosynthesis) in Tetrabaena socialis.
